A KEGG organism pathway
Organism: Alkalitalea saponilacus (Prokaryotes > Bacteria > Bacteroidota > Alkalitalea)
Derived from the reference map by orthology, which does not show that the pathway is active here.
Only part of this genome's gene assignments is listed here.

[Reactions]
* Succinate semialdehyde => Succinate. Succinate semialdehyde + NAD+ + H2O <=> Succinate + NADH + H+ (R00713, EC 1.2.1.16). Catalysed by succinate-semialdehyde dehydrogenase / glutarate-semialdehyde dehydrogenase: CDL62_06795.
* Succinate semialdehyde => Succinate. Succinate semialdehyde + NADP+ + H2O <=> Succinate + NADPH + H+ (R00714, EC 1.2.1.16, 1.2.1.79). Catalysed by succinate-semialdehyde dehydrogenase / glutarate-semialdehyde dehydrogenase: CDL62_06795.
* Succinate <=> Fumarate. Quinone + Succinate <=> Hydroquinone + Fumarate (R02164, EC 1.3.5.1). Catalysed by succinate dehydrogenase flavoprotein subunit: sdhA (CDL62_09130); succinate dehydrogenase iron-sulfur subunit: CDL62_09125; succinate dehydrogenase cytochrome b subunit: CDL62_09135.
* Pyruvate => Acetyl-CoA. Acetyl-CoA + Formate <=> CoA + Pyruvate (R00212, EC 2.3.1.54). Catalysed by formate C-acetyltransferase: pflB (CDL62_08585).
* Pyruvate => (S)-2-Acetolactate. (S)-2-Acetolactate + CO2 <=> 2 Pyruvate (R00226, EC 2.2.1.6). Catalysed by acetolactate synthase I/II/III large subunit: ilvB (CDL62_07390); acetolactate synthase I/III small subunit: ilvN (CDL62_07385).
* Pyruvate => Acetyl-CoA. 2 Reduced ferredoxin + Acetyl-CoA + CO2 + 2 H+ <=> 2 Oxidized ferredoxin + Pyruvate + CoA (R01196, EC 1.2.7.1, 1.2.7.11). Catalysed by 2-oxoglutarate/2-oxoacid ferredoxin oxidoreductase subunit alpha: CDL62_01475, CDL62_04920; 2-oxoglutarate/2-oxoacid ferredoxin oxidoreductase subunit beta: CDL62_01470, CDL62_04925; pyruvate-ferredoxin/flavodoxin oxidoreductase: nifJ (CDL62_13540).
* Butanoyl-CoA <=> Butanoylphosphate. Butanoyl-CoA + Orthophosphate <=> CoA + Butanoylphosphate (R01174, EC 2.3.1.19). Catalysed by phosphate butyryltransferase: CDL62_16310.
* Butanoic acid <=> Butanoylphosphate. ATP + Butanoic acid <=> ADP + Butanoylphosphate (R01688, EC 2.7.2.7). Catalysed by butyrate kinase: buk (CDL62_16305).
* (S)-3-Hydroxybutanoyl-CoA <=> Acetoacetyl-CoA. (S)-3-Hydroxybutanoyl-CoA + NADP+ <=> Acetoacetyl-CoA + NADPH + H+ (R01976, EC 1.1.1.157). Catalysed by 3-hydroxybutyryl-CoA dehydrogenase: CDL62_16320.
* Glutaconyl-1-CoA => Crotonoyl-CoA. Glutaconyl-1-CoA <=> Crotonoyl-CoA + CO2 (R03028, EC 1.3.8.6, 7.2.4.5). Catalysed by carboxybiotin decarboxylase: CDL62_18120, CDL62_18415.
* Propane => Propan-2-ol. Propane + NADH + H+ + Oxygen <=> Propan-2-ol + NAD+ + H2O (R10702, EC 1.14.13.227). Catalysed by propane monooxygenase reductase component: CDL62_13555.

This pathway is Butanoate metabolism - Alkalitalea saponilacus.
KEGG pathway asx00650
Class: Metabolism > Carbohydrate metabolism
